Ganglio sphingolipid metabolism
Organism: Danio rerio. WikiPathways WP1423.
This pathway was inferred from Homo sapiens pathway WP1423.gpml (WP1423_r141744) with a 92.0% conversion rate.
Classified as: sphingolipid metabolic pathway; sphingolipid biosynthetic pathway; ganglioside metabolic pathway

Sphingolipids are metabolites used to make cell-cell and cell-substratum interactions possible. This pathway describes how they are synthesized.

Steps of the pathway:
- LacCer leads to GM3 (catalysed by st3gal5)
- LacCer leads to GA2 (catalysed by b4galnt1b)
- GM3 leads to GD3 (catalysed by st8sia1)
- GM3 leads to GM2 (catalysed by b4galnt1b)
- GD3 leads to O-Acetylated GD3 (catalysed by slc33a1)
- GD3 leads to GT3 (catalysed by (st8sia3, st8sia5))
- GD3 leads to GD2 (catalysed by b4galnt1b)
- GT3 leads to O-Acetylated GT3 (catalysed by slc33a1)
- GT3 leads to GT2 (catalysed by b4galnt1b)
- GT2 leads to GT1c (catalysed by b3galt4)
- GT1c leads to GQ1c (catalysed by (st3gal1l3, st3gal2))
- GQ1c leads to GP1c (catalysed by st8sia5)
- GD2 leads to GD1b (catalysed by b3galt4)
- GD1b leads to Fuc-GD1b (catalysed by FUT1; Rhea 48325)
- GD1b leads to Gal-GD1b (catalysed by A3GALT2)
- GD1b leads to GT1b (catalysed by (st3gal1l3, st3gal2))
- GT1b leads to GQ1bA (catalysed by st8sia5)
- GT1b leads to GQ1bA (catalysed by st6galnac6)
- GM2 leads to GM1a (catalysed by b3galt4)
- GM1a leads to GalNAc-GM1 (catalysed by b4galnt1b)
- GM1a leads to GD1aA (catalysed by st6galnac6)
- GM1a leads to Fuc-GM1 (catalysed by FUT1; Rhea 48293)
- GM1a leads to GD1a (catalysed by (st3gal2, st3gal1l3))
- GD1a leads to GalNAc-GD1a (catalysed by b4galnt1b)
- GD1a leads to GT1a (catalysed by (st8sia5, st8sia1))
- GD1a leads to GT1aA (catalysed by st6galnac6)
- GT1aA leads to GQ1bA (catalysed by st8sia5)
- GA2 leads to GA1 (catalysed by b3galt4)
- GA1 leads to GM1b (catalysed by (st3gal1l3, st3gal2))
- GM1b leads to GD1A (catalysed by st6galnac6)
- GM1b leads to GalNAc-GM1b (catalysed by b4galnt1b)
- GM1b leads to GD1c (catalysed by st8sia5)
- GD1A leads to GT1aA (catalysed by st3gal5)
- GalNAc-GM1b leads to Gal-GlcNAc-GM1b (catalysed by b3galt1a)

Gene products (11): b3galt4, b4galnt1b, st6galnac6, slc33a1, st8sia5, st3gal2, st3gal5, st8sia3, st3gal1l3, b3galt1a, st8sia1

Small molecules: Fuc-GM1 (CHEBI:90189), Fuc-GD1b (CHEBI:90265), O-Acetylated GD3 (PubChem-compound 73427362), GT1aA (LIPID MAPS LMSP0601BF00), GalNAc-GD1a (LIPID MAPS LMSP0601BG00), GQ1bA (LIPID MAPS LMSP0601BJ00), Gal-GD1b (LIPID MAPS LMSP0601BH00), GalNAc-GM1 (LIPID MAPS LMSP0601BC00), Gal-GlcNAc-GM1b, GD1aA (LIPID MAPS LMSP0601BE00), GalNAc-GM1b (PubChem-compound 73427345), GD1A (HMDB0011777), O-Acetylated GT3 (KEGG Glycan G00170), GT2 (PubChem-compound 53481325), GD3 (HMDB0004913), GQ1bA (HMDB0004928), GA2 (HMDB0004898), GM1a (HMDB0004855), GD1a (HMDB0004853), GM3 (HMDB0004844), GM1b (PubChem-compound 53239726), GQ1c (PubChem-compound 53481235), GT1b (HMDB0004927), GP1c (LIPID MAPS LMSP0601AX00), GA1 (HMDB0004910), GM2 (HMDB0004938), GD1b (HMDB0004926), GT1a (PubChem-compound 45259173), LacCer (HMDB0006750), GD2 (HMDB0004925), GT1c (PubChem-compound 53481295), GD1c (LIPID MAPS LMSP0601BN00), GT3 (PubChem-compound 53481355)

Notes on components:
- slc33a1: "O-AcetylT" originally
- st3gal5: 2.4.99.9, "GM3 Synthase" originally
References:
- Merrill AH Jr (2011) Sphingolipid and glycosphingolipid metabolic pathways in the era of sphingolipidomics. Chem Rev. PMID 21942574